Pathway: Fatty acid biosynthesis - Ectopseudomonas oleovorans
KEGG pathway ppse00061
Organism: Ectopseudomonas oleovorans (Prokaryotes > Bacteria > other Gammaproteobacteria > Ectopseudomonas)
Projected from a reference pathway through KEGG orthologs, so not all of it need apply to this organism.
Class: Metabolism > Lipid metabolism

Fatty acid biosynthesis, elongation (module M00083, complete in this genome):
1. Acetyl-[acyl-carrier protein] + Malonyl-[acyl-carrier protein] => Acetoacetyl-[acp]. Acetyl-[acyl-carrier protein] + Malonyl-[acyl-carrier protein] <=> Acetoacetyl-[acp] + CO2 + Acyl-carrier protein (R04355, EC 2.3.1.179, 2.3.1.41). Catalysed by 3-oxoacyl-[acyl-carrier-protein] synthase I: fabB (BN5_1792); 3-oxoacyl-[acyl-carrier-protein] synthase II: fabF (BN5_1458).
2. Acetoacetyl-[acp] <=> (3R)-3-Hydroxybutanoyl-[acyl-carrier protein]. (3R)-3-Hydroxybutanoyl-[acyl-carrier protein] + NADP+ <=> Acetoacetyl-[acp] + NADPH + H+ (R04533, EC 1.1.1.100). Catalysed by 3-oxoacyl-[acyl-carrier protein] reductase: fabG1 (BN5_0853), fabG3 (BN5_1456), fabG7 (BN5_3192).
3. (3R)-3-Hydroxybutanoyl-[acyl-carrier protein] <=> But-2-enoyl-[acyl-carrier protein]. (3R)-3-Hydroxybutanoyl-[acyl-carrier protein] <=> But-2-enoyl-[acyl-carrier protein] + H2O (R04428, EC 4.2.1.59). Catalysed by 3-hydroxyacyl-[acyl-carrier protein] dehydratase / trans-2-decenoyl-[acyl-carrier protein] isomerase: fabA (BN5_1793); 3-hydroxyacyl-[acyl-carrier-protein] dehydratase: fabZ (BN5_2823).
4. But-2-enoyl-[acyl-carrier protein] <=> Butyryl-[acp]. Butyryl-[acp] + NAD+ <=> But-2-enoyl-[acyl-carrier protein] + NADH + H+ (R04429, EC 1.3.1.9). Catalysed by enoyl-[acyl-carrier protein] reductase I: fabI1 (BN5_2226), fabI3 (BN5_4100). Alternatively: Butyryl-[acp] + NADP+ <=> But-2-enoyl-[acyl-carrier protein] + NADPH + H+ (R04430, EC 1.3.1.10). Catalysed by enoyl-[acyl-carrier protein] reductase I: fabI1, fabI3.
5. Butyryl-[acp] + Malonyl-[acyl-carrier protein] => 3-Oxohexanoyl-[acp]. Butyryl-[acp] + Malonyl-[acyl-carrier protein] <=> 3-Oxohexanoyl-[acp] + CO2 + Acyl-carrier protein (R04952, EC 2.3.1.179, 2.3.1.41). Catalysed by 3-oxoacyl-[acyl-carrier-protein] synthase I: fabB; 3-oxoacyl-[acyl-carrier-protein] synthase II: fabF.
6. 3-Oxohexanoyl-[acp] <=> (3R)-3-Hydroxyhexanoyl-[acyl-carrier protein]. (3R)-3-Hydroxyhexanoyl-[acyl-carrier protein] + NADP+ <=> 3-Oxohexanoyl-[acp] + NADPH + H+ (R04953, EC 1.1.1.100). Catalysed by 3-oxoacyl-[acyl-carrier protein] reductase: fabG1, fabG3, fabG7.
7. (3R)-3-Hydroxyhexanoyl-[acyl-carrier protein] <=> trans-Hex-2-enoyl-[acp]. (3R)-3-Hydroxyhexanoyl-[acyl-carrier protein] <=> trans-Hex-2-enoyl-[acp] + H2O (R04954, EC 4.2.1.59). Catalysed by 3-hydroxyacyl-[acyl-carrier protein] dehydratase / trans-2-decenoyl-[acyl-carrier protein] isomerase: fabA; 3-hydroxyacyl-[acyl-carrier-protein] dehydratase: fabZ.
8. trans-Hex-2-enoyl-[acp] <=> Hexanoyl-[acp]. Hexanoyl-[acp] + NAD+ <=> trans-Hex-2-enoyl-[acp] + NADH + H+ (R04955, EC 1.3.1.9). Catalysed by enoyl-[acyl-carrier protein] reductase I: fabI1, fabI3. Alternatively: Hexanoyl-[acp] + NADP+ <=> trans-Hex-2-enoyl-[acp] + NADPH + H+ (R04956, EC 1.3.1.10). Catalysed by enoyl-[acyl-carrier protein] reductase I: fabI1, fabI3.
9. Hexanoyl-[acp] + Malonyl-[acyl-carrier protein] => 3-Oxooctanoyl-[acp]. Hexanoyl-[acp] + Malonyl-[acyl-carrier protein] <=> 3-Oxooctanoyl-[acp] + CO2 + Acyl-carrier protein (R04957, EC 2.3.1.179, 2.3.1.41). Catalysed by 3-oxoacyl-[acyl-carrier-protein] synthase I: fabB; 3-oxoacyl-[acyl-carrier-protein] synthase II: fabF.
10. 3-Oxooctanoyl-[acp] <=> (3R)-3-Hydroxyoctanoyl-[acyl-carrier protein]. (3R)-3-Hydroxyoctanoyl-[acyl-carrier protein] + NADP+ <=> 3-Oxooctanoyl-[acp] + NADPH + H+ (R04536, EC 1.1.1.100). Catalysed by 3-oxoacyl-[acyl-carrier protein] reductase: fabG1, fabG3, fabG7.
11. (3R)-3-Hydroxyoctanoyl-[acyl-carrier protein] <=> trans-Oct-2-enoyl-[acp]. (3R)-3-Hydroxyoctanoyl-[acyl-carrier protein] <=> trans-Oct-2-enoyl-[acp] + H2O (R04537, EC 4.2.1.59). Catalysed by 3-hydroxyacyl-[acyl-carrier protein] dehydratase / trans-2-decenoyl-[acyl-carrier protein] isomerase: fabA; 3-hydroxyacyl-[acyl-carrier-protein] dehydratase: fabZ.
12. trans-Oct-2-enoyl-[acp] <=> Octanoyl-[acp]. Octanoyl-[acp] + NAD+ <=> trans-Oct-2-enoyl-[acp] + NADH + H+ (R04958, EC 1.3.1.9). Catalysed by enoyl-[acyl-carrier protein] reductase I: fabI1, fabI3. Alternatively: Octanoyl-[acp] + NADP+ <=> trans-Oct-2-enoyl-[acp] + NADPH + H+ (R04959, EC 1.3.1.10). Catalysed by enoyl-[acyl-carrier protein] reductase I: fabI1, fabI3.
13. Octanoyl-[acp] + Malonyl-[acyl-carrier protein] => 3-Oxodecanoyl-[acp]. Octanoyl-[acp] + Malonyl-[acyl-carrier protein] <=> 3-Oxodecanoyl-[acp] + CO2 + Acyl-carrier protein (R04960, EC 2.3.1.179, 2.3.1.41). Catalysed by 3-oxoacyl-[acyl-carrier-protein] synthase I: fabB; 3-oxoacyl-[acyl-carrier-protein] synthase II: fabF.
14. 3-Oxodecanoyl-[acp] <=> (3R)-3-Hydroxydecanoyl-[acyl-carrier protein]. (3R)-3-Hydroxydecanoyl-[acyl-carrier protein] + NADP+ <=> 3-Oxodecanoyl-[acp] + NADPH (R04534, EC 1.1.1.100). Catalysed by 3-oxoacyl-[acyl-carrier protein] reductase: fabG1, fabG3, fabG7.
15. (3R)-3-Hydroxydecanoyl-[acyl-carrier protein] <=> trans-Dec-2-enoyl-[acp]. (3R)-3-Hydroxydecanoyl-[acyl-carrier protein] <=> trans-Dec-2-enoyl-[acp] + H2O (R04535, EC 4.2.1.59). Catalysed by 3-hydroxyacyl-[acyl-carrier protein] dehydratase / trans-2-decenoyl-[acyl-carrier protein] isomerase: fabA; 3-hydroxyacyl-[acyl-carrier-protein] dehydratase: fabZ.
16. trans-Dec-2-enoyl-[acp] <=> Decanoyl-[acp]. Decanoyl-[acp] + NAD+ <=> trans-Dec-2-enoyl-[acp] + NADH + H+ (R04961, EC 1.3.1.9). Catalysed by enoyl-[acyl-carrier protein] reductase I: fabI1, fabI3. Alternatively: Decanoyl-[acp] + NADP+ <=> trans-Dec-2-enoyl-[acp] + NADPH + H+ (R04962, EC 1.3.1.10). Catalysed by enoyl-[acyl-carrier protein] reductase I: fabI1, fabI3.
17. Decanoyl-[acp] + Malonyl-[acyl-carrier protein] => 3-Oxododecanoyl-[acp]. Decanoyl-[acp] + Malonyl-[acyl-carrier protein] <=> 3-Oxododecanoyl-[acp] + CO2 + Acyl-carrier protein (R04963, EC 2.3.1.179, 2.3.1.41). Catalysed by 3-oxoacyl-[acyl-carrier-protein] synthase I: fabB; 3-oxoacyl-[acyl-carrier-protein] synthase II: fabF.
18. 3-Oxododecanoyl-[acp] <=> (3R)-3-Hydroxydodecanoyl-[acyl-carrier protein]. (3R)-3-Hydroxydodecanoyl-[acyl-carrier protein] + NADP+ <=> 3-Oxododecanoyl-[acp] + NADPH + H+ (R04964, EC 1.1.1.100). Catalysed by 3-oxoacyl-[acyl-carrier protein] reductase: fabG1, fabG3, fabG7.
19. (3R)-3-Hydroxydodecanoyl-[acyl-carrier protein] <=> trans-Dodec-2-enoyl-[acp]. (3R)-3-Hydroxydodecanoyl-[acyl-carrier protein] <=> trans-Dodec-2-enoyl-[acp] + H2O (R04965, EC 4.2.1.59). Catalysed by 3-hydroxyacyl-[acyl-carrier protein] dehydratase / trans-2-decenoyl-[acyl-carrier protein] isomerase: fabA; 3-hydroxyacyl-[acyl-carrier-protein] dehydratase: fabZ.
20. trans-Dodec-2-enoyl-[acp] <=> Dodecanoyl-[acyl-carrier protein]. Dodecanoyl-[acyl-carrier protein] + NAD+ <=> trans-Dodec-2-enoyl-[acp] + NADH + H+ (R04724, EC 1.3.1.9). Catalysed by enoyl-[acyl-carrier protein] reductase I: fabI1, fabI3. Alternatively: Dodecanoyl-[acyl-carrier protein] + NADP+ <=> trans-Dodec-2-enoyl-[acp] + NADPH + H+ (R04725, EC 1.3.1.10). Catalysed by enoyl-[acyl-carrier protein] reductase I: fabI1, fabI3.
21. Dodecanoyl-[acyl-carrier protein] + Malonyl-[acyl-carrier protein] => 3-Oxotetradecanoyl-[acp]. Dodecanoyl-[acyl-carrier protein] + Malonyl-[acyl-carrier protein] <=> 3-Oxotetradecanoyl-[acp] + CO2 + Acyl-carrier protein (R04726, EC 2.3.1.179, 2.3.1.41). Catalysed by 3-oxoacyl-[acyl-carrier-protein] synthase I: fabB; 3-oxoacyl-[acyl-carrier-protein] synthase II: fabF.
22. 3-Oxotetradecanoyl-[acp] <=> (3R)-3-Hydroxytetradecanoyl-[acyl-carrier protein]. (3R)-3-Hydroxytetradecanoyl-[acyl-carrier protein] + NADP+ <=> 3-Oxotetradecanoyl-[acp] + NADPH + H+ (R04566, EC 1.1.1.100). Catalysed by 3-oxoacyl-[acyl-carrier protein] reductase: fabG1, fabG3, fabG7.
23. (3R)-3-Hydroxytetradecanoyl-[acyl-carrier protein] <=> trans-Tetradec-2-enoyl-[acp]. (3R)-3-Hydroxytetradecanoyl-[acyl-carrier protein] <=> trans-Tetradec-2-enoyl-[acp] + H2O (R04568, EC 4.2.1.59). Catalysed by 3-hydroxyacyl-[acyl-carrier protein] dehydratase / trans-2-decenoyl-[acyl-carrier protein] isomerase: fabA; 3-hydroxyacyl-[acyl-carrier-protein] dehydratase: fabZ.
24. trans-Tetradec-2-enoyl-[acp] <=> Tetradecanoyl-[acp]. Tetradecanoyl-[acp] + NAD+ <=> trans-Tetradec-2-enoyl-[acp] + NADH + H+ (R04966, EC 1.3.1.9). Catalysed by enoyl-[acyl-carrier protein] reductase I: fabI1, fabI3. Alternatively: Tetradecanoyl-[acp] + NADP+ <=> trans-Tetradec-2-enoyl-[acp] + NADPH + H+ (R04967, EC 1.3.1.10). Catalysed by enoyl-[acyl-carrier protein] reductase I: fabI1, fabI3.
25. Tetradecanoyl-[acp] + Malonyl-[acyl-carrier protein] => 3-Oxohexadecanoyl-[acp]. Tetradecanoyl-[acp] + Malonyl-[acyl-carrier protein] <=> 3-Oxohexadecanoyl-[acp] + CO2 + Acyl-carrier protein (R04968, EC 2.3.1.179, 2.3.1.41). Catalysed by 3-oxoacyl-[acyl-carrier-protein] synthase I: fabB; 3-oxoacyl-[acyl-carrier-protein] synthase II: fabF.
26. 3-Oxohexadecanoyl-[acp] <=> (3R)-3-Hydroxypalmitoyl-[acyl-carrier protein]. (3R)-3-Hydroxypalmitoyl-[acyl-carrier protein] + NADP+ <=> 3-Oxohexadecanoyl-[acp] + NADPH + H+ (R04543, EC 1.1.1.100). Catalysed by 3-oxoacyl-[acyl-carrier protein] reductase: fabG1, fabG3, fabG7.
27. (3R)-3-Hydroxypalmitoyl-[acyl-carrier protein] <=> trans-Hexadec-2-enoyl-[acp]. (3R)-3-Hydroxypalmitoyl-[acyl-carrier protein] <=> trans-Hexadec-2-enoyl-[acp] + H2O (R04544, EC 4.2.1.59). Catalysed by 3-hydroxyacyl-[acyl-carrier protein] dehydratase / trans-2-decenoyl-[acyl-carrier protein] isomerase: fabA; 3-hydroxyacyl-[acyl-carrier-protein] dehydratase: fabZ.
28. trans-Hexadec-2-enoyl-[acp] <=> Hexadecanoyl-[acp]. Hexadecanoyl-[acp] + NAD+ <=> trans-Hexadec-2-enoyl-[acp] + NADH + H+ (R04969, EC 1.3.1.9). Catalysed by enoyl-[acyl-carrier protein] reductase I: fabI1, fabI3. Alternatively: Hexadecanoyl-[acp] + NADP+ <=> trans-Hexadec-2-enoyl-[acp] + NADPH + H+ (R04970, EC 1.3.1.10). Catalysed by enoyl-[acyl-carrier protein] reductase I: fabI1, fabI3.

Fatty acid biosynthesis, initiation (module M00082, complete in this genome):
1. Acetyl-CoA <=> Malonyl-CoA. ATP + Acetyl-CoA + HCO3- <=> ADP + Orthophosphate + Malonyl-CoA (R00742, EC 6.4.1.2). Catalysed by acetyl-CoA carboxylase, biotin carboxylase subunit: accC1 (BN5_0604); acetyl-CoA carboxylase carboxyl transferase subunit alpha: accA (BN5_2818); acetyl-CoA carboxylase carboxyl transferase subunit beta: BN5_2380; acetyl-CoA carboxylase biotin carboxyl carrier protein: accB (BN5_0605); acetyl-CoA/propionyl-CoA/long-chain acyl-CoA carboxylase, biotin carboxylase, biotin carboxyl carrier protein: accC3 (BN5_3751).
2. Malonyl-CoA => Malonyl-[acyl-carrier protein]. Malonyl-CoA + Acyl-carrier protein <=> CoA + Malonyl-[acyl-carrier protein] (R01626, EC 2.3.1.39). Catalysed by [acyl-carrier-protein] S-malonyltransferase: fabD (BN5_1455).
3. From the substrate of step 1: Acetyl-CoA => Acetyl-[acyl-carrier protein]. Reaction R01624. No gene is listed for this step.
4. Acetyl-[acyl-carrier protein] + Malonyl-[acyl-carrier protein] => Acetoacetyl-[acp]. Reaction R04355 (fabB, fabF), as in step 1 of module M00083.
- Alternative to steps 3-4: Acetyl-CoA + Malonyl-[acyl-carrier protein] => Acetoacetyl-[acp]. Acetyl-CoA + Malonyl-[acyl-carrier protein] <=> Acetoacetyl-[acp] + CoA + CO2 (R10707, EC 2.3.1.180). Catalysed by acetoacetyl-[acyl-carrier protein] synthase: BN5_0301.

Further reactions:
- Hexadecanoic acid => Palmitoyl-CoA. ATP + Hexadecanoic acid + CoA <=> AMP + Palmitoyl-CoA + Diphosphate (R01280, EC 6.2.1.3). Catalysed by long-chain-fatty-acid---CoA ligase: fadD1 (BN5_2876), fadD2 (BN5_2877), BN5_1191, BN5_1798.
- Acyl-[acyl-carrier protein] + Malonyl-[acyl-carrier protein] => 3-Oxoacyl-[acyl-carrier protein]. Acyl-[acyl-carrier protein] + Malonyl-[acyl-carrier protein] <=> 3-Oxoacyl-[acyl-carrier protein] + CO2 + Acyl-carrier protein (R02768, EC 2.3.1.179, 2.3.1.41). Catalysed by 3-oxoacyl-[acyl-carrier-protein] synthase I: fabB; 3-oxoacyl-[acyl-carrier-protein] synthase II: fabF.
- 3-Oxoacyl-[acyl-carrier protein] <=> (3R)-3-Hydroxyacyl-[acyl-carrier protein]. (3R)-3-Hydroxyacyl-[acyl-carrier protein] + NADP+ <=> 3-Oxoacyl-[acyl-carrier protein] + NADPH + H+ (R02767, EC 1.1.1.100). Catalysed by 3-oxoacyl-[acyl-carrier protein] reductase: fabG1, fabG3, fabG7.
- (3R)-3-Hydroxyacyl-[acyl-carrier protein] <=> trans-2,3-Dehydroacyl-[acyl-carrier protein]. (3R)-3-Hydroxyacyl-[acyl-carrier protein] <=> trans-2,3-Dehydroacyl-[acyl-carrier protein] + H2O (R10208, EC 4.2.1.59). Catalysed by 3-hydroxyacyl-[acyl-carrier protein] dehydratase / trans-2-decenoyl-[acyl-carrier protein] isomerase: fabA; 3-hydroxyacyl-[acyl-carrier-protein] dehydratase: fabZ.
- trans-2,3-Dehydroacyl-[acyl-carrier protein] <=> Acyl-[acyl-carrier protein]. Acyl-[acyl-carrier protein] + NAD+ <=> trans-2,3-Dehydroacyl-[acyl-carrier protein] + NADH + H+ (R01403, EC 1.3.1.9). Catalysed by enoyl-[acyl-carrier protein] reductase I: fabI1, fabI3.
- trans-2,3-Dehydroacyl-[acyl-carrier protein] <=> Acyl-[acyl-carrier protein]. Acyl-[acyl-carrier protein] + NADP+ <=> trans-2,3-Dehydroacyl-[acyl-carrier protein] + NADPH + H+ (R01404, EC 1.3.1.10). Catalysed by enoyl-[acyl-carrier protein] reductase I: fabI1, fabI3.
- Hexadecanoyl-[acp] + Malonyl-[acyl-carrier protein] => 3-Oxostearoyl-[acp]. Hexadecanoyl-[acp] + Malonyl-[acyl-carrier protein] <=> 3-Oxostearoyl-[acp] + Acyl-carrier protein + CO2 (R07762, EC 2.3.1.179, 2.3.1.41). Catalysed by 3-oxoacyl-[acyl-carrier-protein] synthase I: fabB; 3-oxoacyl-[acyl-carrier-protein] synthase II: fabF.
- 3-Oxostearoyl-[acp] <=> (3R)-3-Hydroxyoctadecanoyl-[acyl-carrier protein]. 3-Oxostearoyl-[acp] + NADPH + H+ <=> (3R)-3-Hydroxyoctadecanoyl-[acyl-carrier protein] + NADP+ (R07763, EC 1.1.1.100). Catalysed by 3-oxoacyl-[acyl-carrier protein] reductase: fabG1, fabG3, fabG7.
- (3R)-3-Hydroxyoctadecanoyl-[acyl-carrier protein] <=> (2E)-Octadecenoyl-[acp]. (3R)-3-Hydroxyoctadecanoyl-[acyl-carrier protein] <=> (2E)-Octadecenoyl-[acp] + H2O (R07764, EC 2.3.1.-, 4.2.1.-). Catalysed by 3-hydroxyacyl-[acyl-carrier-protein] dehydratase: fabZ.
- (2E)-Octadecenoyl-[acp] <=> Octadecanoyl-[acyl-carrier protein]. (2E)-Octadecenoyl-[acp] + NADH + H+ <=> Octadecanoyl-[acyl-carrier protein] + NAD+ (R07765, EC 1.3.1.9). Catalysed by enoyl-[acyl-carrier protein] reductase I: fabI1, fabI3.
- trans-Dec-2-enoyl-[acp] <=> cis-Dec-3-enoyl-[acp] (R07639, EC 5.3.3.14). Catalysed by 3-hydroxyacyl-[acyl-carrier protein] dehydratase / trans-2-decenoyl-[acyl-carrier protein] isomerase: fabA.
- Long-chain fatty acid => Long-chain acyl-CoA. ATP + Long-chain fatty acid + CoA <=> AMP + Diphosphate + Long-chain acyl-CoA (R00390, EC 6.2.1.3). Catalysed by long-chain-fatty-acid---CoA ligase: fadD1, fadD2, BN5_1191, BN5_1798.

Other genes on the map:
- acpP (BN5_1457): Acyl carrier protein [K02078]

Modules complete in this genome:
- beta-Oxidation, acyl-CoA synthesis (M00086)
- Fatty acid biosynthesis, initiation (M00082)
- Fatty acid biosynthesis, elongation (M00083)
